Pathway: Integrated stress response (ISR) signaling pathway - Notothenia coriiceps (black rockcod)
KEGG pathway ncc04156
Organism: Notothenia coriiceps (black rockcod) (Eukaryotes > Animals > Fishes > other Teleostei)
The steps and any description are KEGG's general ones. This genome's genes are matched to them by orthology.
Class: Cellular Processes > Cell growth and death

## Genes
- eif2s2 (104943888): eukaryotic translation initiation factor 2 subunit 2 [K03238]
- eif2b1 (104956831): translation initiation factor eIF-2B subunit alpha [K03239]
- eif2b5 (104956574): translation initiation factor eIF-2B subunit epsilon [K03240]
- eif2b3 (104943033): translation initiation factor eIF-2B subunit gamma [K03241]
- eif2s3 (104960628): translation initiation factor 2 subunit 3 [K03242]
- eif2b4 (104964441): translation initiation factor eIF-2B subunit delta [K03680]
- eif2b2 (104951066): translation initiation factor eIF-2B subunit beta [K03754]
- hsp90ab1 (104950058): LOW QUALITY PROTEIN: heat shock protein HSP 90-beta [K04079]
- hsp90aa1.1 (104962005): heat shock protein HSP 90-alpha 1 [K04079]
- hsp90aa1.2 (104962225): heat shock protein HSP 90-alpha [K04079]
- 104958969: cyclic AMP-dependent transcription factor ATF-4-like [K04374]
- atf4b (104967853): cyclic AMP-dependent transcription factor ATF-4 [K04374]
- ddit3 (104968149): DNA damage-inducible transcript 3 protein [K04452]
- tnfrsfa (104946837): tumor necrosis factor receptor superfamily member 10A/B [K04722]
- ppp1caa (104943997): serine/threonine-protein phosphatase alpha-2 isoform [K06269; EC 3.1.3.16]
- 104953113: serine/threonine-protein phosphatase alpha-2 isoform-like [K06269; EC 3.1.3.16]
- 104965148: serine/threonine-protein phosphatase PP1-beta catalytic subunit-like [K06269; EC 3.1.3.16]
- 104965782: serine/threonine-protein phosphatase PP1-beta catalytic subunit [K06269; EC 3.1.3.16]
- 104966956: serine/threonine-protein phosphatase PP1-beta catalytic subunit isoform X1 [K06269; EC 3.1.3.16]
- 104956725: serine\/threonine-protein kinase mTOR-like [K07203; EC 2.7.11.1]
- 104947286: cation transport regulator-like protein 1 [K07232; EC 4.3.2.7]
- chac2 (104951041): cation transport regulator-like protein 2 [K07232; EC 4.3.2.7]
- chac1 (104955064): cation transport regulator-like protein 1 [K07232; EC 4.3.2.7]
- mlst8 (104963322): target of rapamycin complex subunit LST8 [K08266]
- 104944330: DNA-damage-inducible transcript 4 [K08270]
- ddit4 (104953845): DNA damage-inducible transcript 4 protein [K08270]
- gabarapb (104945426): gamma-aminobutyric acid receptor-associated protein [K08341]
- gabarapl2 (104950885): gamma-aminobutyric acid receptor-associated protein-like 2 [K08341]
- 104960404: gamma-aminobutyric acid receptor-associated protein-like 1 [K08341]
- 104963252: gamma-aminobutyric acid receptor-associated protein-like 2 [K08341]
- eif2ak3 (104951808): eukaryotic translation initiation factor 2-alpha kinase 3 [K08860; EC 2.7.11.1]
- atf3 (104944931): cyclic AMP-dependent transcription factor ATF-3 [K09032]
- 104965607: uncharacterized protein LOC104965607 isoform X1 [K09044]
- hspa5 (104953687): 78 kDa glucose-regulated protein [K09490; EC 5.6.1.10]
- telo2 (104946357): telomere length regulation protein [K11137]
- akt1s1 (104954396): proline-rich AKT1 substrate 1 [K16184]
- 104951309: interferon-induced, double-stranded RNA-activated protein kinase-like [K16195; EC 2.7.11.1]
- eif2ak4 (104950587): eukaryotic translation initiation factor 2-alpha kinase 4 [K16196; EC 2.7.11.1]
- ppp1r15b (104952245): protein phosphatase 1 regulatory subunit 15B-like isoform X1 [K17558]
- 104967023: protein phosphatase 1 regulatory subunit 15A-like [K17558]
- 104945023: tribbles homolog 3 [K19518]
- 104961436: growth factor receptor-bound protein 10-like isoform X1 [K20064]
- 104965467: growth factor receptor-bound protein 10-like [K20064]
- 104945761: DEP domain-containing mTOR-interacting protein-like [K20402]
- deptor (104953461): DEP domain-containing mTOR-interacting protein-like [K20402]
- 104966992: TELO2-interacting protein 1 [K20403]
- 104964186: fibroblast growth factor 21 [K22429]
- 104964916: coiled-coil-helix-coiled-coil-helix domain-containing protein 2, mitochondrial-like [K22758]
- chchd10 (104956720): coiled-coil-helix-coiled-coil-helix domain-containing protein 10 [K22759]
- oma1 (104957647): metalloendopeptidase OMA1, mitochondrial [K23010; EC 3.4.24.-]
